Tyrosine metabolism in Sediminibacterium salmoneum NBRC 103935
Subsystem of AGORA2 Sediminibacterium salmoneum NBRC 103935, a genome-scale metabolic model of Sediminibacterium salmoneum NBRC 103935, version 2.01. It holds 4 reactions and 8 genes.

reaction | equation | compartment | EC | gene rule | PMID
PPND: prephenate dehydrogenase | NAD+ + Prephenate -> 3-(4-hydroxyphenyl)pyruvate + CO2 + NADH | cytosol | 1.3.1.12 | P767_RS0102185 | -
34HPPOR: 4-Hydroxyphenylpyruvate:Oxygen Oxidoreductase | 3-(4-hydroxyphenyl)pyruvate + O2 -> CO2 + homogentisate | cytosol | 1.13.11.27 | P767_RS0105095 | -
TYRTA: Tyrosine Transaminase | 2-Oxoglutarate + L-tyrosine <-> 3-(4-hydroxyphenyl)pyruvate + L-glutamate | cytosol | 2.6.1.1, 2.6.1.5, 2.6.1.57, 2.6.1.9 | (P767_RS0104225 or P767_RS0102180 or P767_RS0111975 or P767_RS0111840 or P767_RS0100485) or P767_RS0102180 or (P767_RS0103345 and unknown gene) | -
PPND2: PrephenateNADP+ oxidoreductase(decarboxylating) | NADP+ + Prephenate -> 3-(4-hydroxyphenyl)pyruvate + CO2 + NADPH | cytosol | 1.3.1.13 | P767_RS0102185 | -

Genes: P767_RS0105095, P767_RS0102185, P767_RS0104225, P767_RS0102180, P767_RS0111975, P767_RS0111840, P767_RS0100485, P767_RS0103345